Caprolactam degradation - Sphingomonas aliaeris
KEGG pathway sari00930
Organism: Sphingomonas aliaeris (Prokaryotes > Bacteria > Alphaproteobacteria > Sphingomonas)
The steps and any description are KEGG's general ones. This genome's genes are matched to them by orthology.
Class: Metabolism > Xenobiotics biodegradation and metabolism

[Reactions]
epsilon-Caprolactone => 6-Hydroxyhexanoic acid. epsilon-Caprolactone + H2O <=> 6-Hydroxyhexanoic acid (R03751, EC 3.1.1.17). Catalysed by gluconolactonase: H5J25_01945, H5J25_07725.
Adipyl-CoA => 5-Carboxy-2-pentenoyl-CoA. Adipyl-CoA + FAD <=> 5-Carboxy-2-pentenoyl-CoA + FADH2 (R06943, EC 1.3.99.-). Catalysed by acyl-CoA dehydrogenase: H5J25_01300.
5-Carboxy-2-pentenoyl-CoA => (3S)-3-Hydroxyadipyl-CoA. 5-Carboxy-2-pentenoyl-CoA + H2O <=> (3S)-3-Hydroxyadipyl-CoA (R06942, EC 4.2.1.17). Catalysed by enoyl-CoA hydratase: H5J25_16600.
Cyclohexyl isocyanide => N-Cyclohexylformamide. N-Cyclohexylformamide <=> Cyclohexyl isocyanide + H2O (R05771, EC 4.2.1.103). Catalysed by cyclohexyl-isocyanide hydratase: H5J25_14205.
